Organism: Streptomyces nanshensis. Proteins placed by automatic annotation (unreviewed entries).

Sub-pathway: L-serine from 3-phospho-D-glycerate
Step 1 of 3: phosphoglycerate dehydrogenase (EC 1.1.1.95); 2-oxoglutarate reductase (EC 1.1.1.399). Genes: AN218_33310 (A0A1E7KF34), AN221_17785 (A0A1E7LST6)
  (2R)-3-phosphoglycerate + NAD(+) = 3-phosphooxypyruvate + NADH + H(+) [RHEA:12641]
  (R)-2-hydroxyglutarate + NAD(+) = 2-oxoglutarate + NADH + H(+) [RHEA:49612]
Step 2 of 3: phosphoserine transaminase (EC 2.6.1.52). Genes: serC (AN218_09335, A0A1E7L7R0), serC (AN221_02455, A0A1E7M1Z7)
  O-phospho-L-serine + 2-oxoglutarate = 3-phosphooxypyruvate + L-glutamate [RHEA:14329]
  4-(phosphooxy)-L-threonine + 2-oxoglutarate = (R)-3-hydroxy-2-oxo-4-phosphooxybutanoate + L-glutamate [RHEA:16573]
Step 3 of 3: phosphoserine phosphatase (EC 3.1.3.3). Genes: AN218_10175 (A0A1E7L767), AN221_15550 (A0A1E7LV49)
  O-phospho-D-serine + H2O = D-serine + phosphate [RHEA:24873]
  O-phospho-L-serine + H2O = L-serine + phosphate [RHEA:21208]

Pathway: L-serine biosynthesis (amino-acid biosynthesis) in Streptomyces nanshensis.
